Regulon: BGIOSGA023408 targets
Species: Oryza sativa Indica Group
Database: PlantRegMap
Method: promoter scan with the factor's binding motif, no further support

Genes with the motif in their promoter (950):
BGIOSGA000003, BGIOSGA000013, BGIOSGA000030, BGIOSGA000034, BGIOSGA000036, BGIOSGA000057, BGIOSGA000138, BGIOSGA000184, BGIOSGA000186, BGIOSGA000287, BGIOSGA000485, BGIOSGA000605, BGIOSGA000734, BGIOSGA000747, BGIOSGA000760, BGIOSGA000804, BGIOSGA000822, BGIOSGA000838, BGIOSGA000896, BGIOSGA000910, BGIOSGA000941, BGIOSGA000965, BGIOSGA001004, BGIOSGA001126, BGIOSGA001175,
BGIOSGA001267, BGIOSGA001286, BGIOSGA001298, BGIOSGA001376, BGIOSGA001455, BGIOSGA001505, BGIOSGA001507, BGIOSGA001520, BGIOSGA001522, BGIOSGA001535, BGIOSGA001543, BGIOSGA001565, BGIOSGA001618, BGIOSGA001675, BGIOSGA001677, BGIOSGA001710, BGIOSGA001712, BGIOSGA001765, BGIOSGA001784, BGIOSGA001801, BGIOSGA001826, BGIOSGA001833, BGIOSGA001883, BGIOSGA001889, BGIOSGA001899,
BGIOSGA002021, BGIOSGA002048, BGIOSGA002067, BGIOSGA002077, BGIOSGA002085, BGIOSGA002258, BGIOSGA002264, BGIOSGA002271, BGIOSGA002288, BGIOSGA002489, BGIOSGA002490, BGIOSGA002502, BGIOSGA002545, BGIOSGA002559, BGIOSGA002563, BGIOSGA002574, BGIOSGA002589, BGIOSGA002633, BGIOSGA002638, BGIOSGA002655, BGIOSGA002685, BGIOSGA002687, BGIOSGA002709, BGIOSGA002747, BGIOSGA002771,
BGIOSGA002812, BGIOSGA002814, BGIOSGA002888, BGIOSGA002996, BGIOSGA003028, BGIOSGA003078, BGIOSGA003232, BGIOSGA003244, BGIOSGA003304, BGIOSGA003360, BGIOSGA003367, BGIOSGA003373, BGIOSGA003374, BGIOSGA003398, BGIOSGA003399, BGIOSGA003421, BGIOSGA003436, BGIOSGA003443, BGIOSGA003563, BGIOSGA003572, BGIOSGA003584, BGIOSGA003609, BGIOSGA003639, BGIOSGA003643, BGIOSGA003702,
BGIOSGA003782, BGIOSGA003864, BGIOSGA003945, BGIOSGA004038, BGIOSGA004103, BGIOSGA004177, BGIOSGA004242, BGIOSGA004250, BGIOSGA004366, BGIOSGA004454, BGIOSGA004486, BGIOSGA004613, BGIOSGA004642, BGIOSGA004736, BGIOSGA004761, BGIOSGA004800, BGIOSGA004864, BGIOSGA004977, BGIOSGA005004, BGIOSGA005061, BGIOSGA005081, BGIOSGA005149, BGIOSGA005150, BGIOSGA005153, BGIOSGA005211,
BGIOSGA005214, BGIOSGA005285, BGIOSGA005302, BGIOSGA005361, BGIOSGA005424, BGIOSGA005478, BGIOSGA005479, BGIOSGA005488, BGIOSGA005512, BGIOSGA005566, BGIOSGA005588, BGIOSGA005625, BGIOSGA005636, BGIOSGA005650, BGIOSGA005657, BGIOSGA005687, BGIOSGA005714, BGIOSGA005721, BGIOSGA005790, BGIOSGA005794, BGIOSGA005819, BGIOSGA005834, BGIOSGA005865, BGIOSGA005924, BGIOSGA005976,
BGIOSGA006064, BGIOSGA006067, BGIOSGA006095, BGIOSGA006129, BGIOSGA006153, BGIOSGA006163, BGIOSGA006173, BGIOSGA006287, BGIOSGA006410, BGIOSGA006474, BGIOSGA006480, BGIOSGA006485, BGIOSGA006486, BGIOSGA006513, BGIOSGA006528, BGIOSGA006583, BGIOSGA006606, BGIOSGA006662, BGIOSGA006784, BGIOSGA006807, BGIOSGA006905, BGIOSGA006927, BGIOSGA006974, BGIOSGA007014, BGIOSGA007025,
BGIOSGA007075, BGIOSGA007086, BGIOSGA007173, BGIOSGA007186, BGIOSGA007215, BGIOSGA007266, BGIOSGA007270, BGIOSGA007273, BGIOSGA007274, BGIOSGA007282, BGIOSGA007328, BGIOSGA007334, BGIOSGA007361, BGIOSGA007365, BGIOSGA007367, BGIOSGA007368, BGIOSGA007412, BGIOSGA007413, BGIOSGA007443, BGIOSGA007451, BGIOSGA007453, BGIOSGA007496, BGIOSGA007692, BGIOSGA007709, BGIOSGA007717,
BGIOSGA007725, BGIOSGA007755, BGIOSGA007860, BGIOSGA007865, BGIOSGA007871, BGIOSGA007953, BGIOSGA007983, BGIOSGA007991, BGIOSGA007998, BGIOSGA008100, BGIOSGA008137, BGIOSGA008142, BGIOSGA008188, BGIOSGA008236, BGIOSGA008274, BGIOSGA008370, BGIOSGA008393, BGIOSGA008514, BGIOSGA008515, BGIOSGA008563, BGIOSGA008697, BGIOSGA008761, BGIOSGA009028, BGIOSGA009050, BGIOSGA009055,
BGIOSGA009144, BGIOSGA009341, BGIOSGA009359, BGIOSGA009361, BGIOSGA009370, BGIOSGA009395, BGIOSGA009437, BGIOSGA009484, BGIOSGA009555, BGIOSGA009621, BGIOSGA009669, BGIOSGA009685, BGIOSGA009699, BGIOSGA009705, BGIOSGA009714, BGIOSGA009749, BGIOSGA009831, BGIOSGA009873, BGIOSGA009893, BGIOSGA009904, BGIOSGA009916, BGIOSGA009969, BGIOSGA010066, BGIOSGA010205, BGIOSGA010241,
BGIOSGA010377, BGIOSGA010402, BGIOSGA010479, BGIOSGA010488, BGIOSGA010505, BGIOSGA010556, BGIOSGA010643, BGIOSGA010682, BGIOSGA010693, BGIOSGA010743, BGIOSGA010747, BGIOSGA010850, BGIOSGA010866, BGIOSGA010873, BGIOSGA010931, BGIOSGA011084, BGIOSGA011129, BGIOSGA011213, BGIOSGA011270, BGIOSGA011328, BGIOSGA011386, BGIOSGA011432, BGIOSGA011446, BGIOSGA011481, BGIOSGA011517,
BGIOSGA011522, BGIOSGA011585, BGIOSGA011605, BGIOSGA011607, BGIOSGA011646, BGIOSGA011694, BGIOSGA011725, BGIOSGA011729, BGIOSGA011855, BGIOSGA011914, BGIOSGA011926, BGIOSGA011988, BGIOSGA012083, BGIOSGA012116, BGIOSGA012133, BGIOSGA012170, BGIOSGA012191, BGIOSGA012199, BGIOSGA012217, BGIOSGA012237, BGIOSGA012239, BGIOSGA012240, BGIOSGA012266, BGIOSGA012296, BGIOSGA012318,
BGIOSGA012346, BGIOSGA012358, BGIOSGA012441, BGIOSGA012451, BGIOSGA012455, BGIOSGA012465, BGIOSGA012596, BGIOSGA012609, BGIOSGA012640, BGIOSGA012677, BGIOSGA012693, BGIOSGA012701, BGIOSGA012710, BGIOSGA012732, BGIOSGA012757, BGIOSGA012772, BGIOSGA012833, BGIOSGA012867, BGIOSGA012901, BGIOSGA012913, BGIOSGA012918, BGIOSGA012939, BGIOSGA012943, BGIOSGA012971, BGIOSGA012972,
BGIOSGA012982, BGIOSGA013097, BGIOSGA013135, BGIOSGA013200, BGIOSGA013233, BGIOSGA013342, BGIOSGA013384, BGIOSGA013425, BGIOSGA013488, BGIOSGA013489, BGIOSGA013497, BGIOSGA013505, BGIOSGA013563, BGIOSGA013569, BGIOSGA013606, BGIOSGA013611, BGIOSGA013618, BGIOSGA013650, BGIOSGA013723, BGIOSGA013736, BGIOSGA013769, BGIOSGA013796, BGIOSGA013827, BGIOSGA013885, BGIOSGA013894,
BGIOSGA013911, BGIOSGA013921, BGIOSGA013923, BGIOSGA013930, BGIOSGA013953, BGIOSGA014004, BGIOSGA014015, BGIOSGA014089, BGIOSGA014102, BGIOSGA014149, BGIOSGA014222, BGIOSGA014236, BGIOSGA014257, BGIOSGA014279, BGIOSGA014340, BGIOSGA014367, BGIOSGA014395, BGIOSGA014400, BGIOSGA014526, BGIOSGA014595, BGIOSGA014695, BGIOSGA014710, BGIOSGA014713, BGIOSGA014731, BGIOSGA014758,
BGIOSGA014783, BGIOSGA014797, BGIOSGA014865, BGIOSGA014953, BGIOSGA015070, BGIOSGA015078, BGIOSGA015125, BGIOSGA015161, BGIOSGA015168, BGIOSGA015197, BGIOSGA015240, BGIOSGA015253, BGIOSGA015262, BGIOSGA015270, BGIOSGA015326, BGIOSGA015338, BGIOSGA015396, BGIOSGA015472, BGIOSGA015552, BGIOSGA015592, BGIOSGA015594, BGIOSGA015641, BGIOSGA015683, BGIOSGA015706, BGIOSGA015722,
BGIOSGA015731, BGIOSGA015775, BGIOSGA015802, BGIOSGA015807, BGIOSGA015835, BGIOSGA015836, BGIOSGA015879, BGIOSGA015880, BGIOSGA015898, BGIOSGA015922, BGIOSGA015961, BGIOSGA015992, BGIOSGA016018, BGIOSGA016062, BGIOSGA016067, BGIOSGA016076, BGIOSGA016119, BGIOSGA016233, BGIOSGA016336, BGIOSGA016430, BGIOSGA016444, BGIOSGA016456, BGIOSGA016458, BGIOSGA016528, BGIOSGA016540,
BGIOSGA016546, BGIOSGA016570, BGIOSGA016666, BGIOSGA016705, BGIOSGA016798, BGIOSGA016800, BGIOSGA017004, BGIOSGA017005, BGIOSGA017064, BGIOSGA017108, BGIOSGA017141, BGIOSGA017200, BGIOSGA017234, BGIOSGA017318, BGIOSGA017381, BGIOSGA017386, BGIOSGA017411, BGIOSGA017427, BGIOSGA017444, BGIOSGA017502, BGIOSGA017610, BGIOSGA017681, BGIOSGA017712, BGIOSGA017742, BGIOSGA017749,
BGIOSGA017794, BGIOSGA017866, BGIOSGA018116, BGIOSGA018145, BGIOSGA018195, BGIOSGA018230, BGIOSGA018251, BGIOSGA018255, BGIOSGA018300, BGIOSGA018346, BGIOSGA018352, BGIOSGA018355, BGIOSGA018414, BGIOSGA018429, BGIOSGA018444, BGIOSGA018480, BGIOSGA018540, BGIOSGA018578, BGIOSGA018605, BGIOSGA018607, BGIOSGA018619, BGIOSGA018646, BGIOSGA018686, BGIOSGA018736, BGIOSGA018743,
BGIOSGA018797, BGIOSGA018832, BGIOSGA018861, BGIOSGA018890, BGIOSGA018902, BGIOSGA018917, BGIOSGA018986, BGIOSGA019190, BGIOSGA019204, BGIOSGA019264, BGIOSGA019356, BGIOSGA019431, BGIOSGA019485, BGIOSGA019513, BGIOSGA019581, BGIOSGA019682, BGIOSGA019708, BGIOSGA019742, BGIOSGA019842, BGIOSGA019844, BGIOSGA019978, BGIOSGA020074, BGIOSGA020116, BGIOSGA020137, BGIOSGA020166,
BGIOSGA020177, BGIOSGA020195, BGIOSGA020199, BGIOSGA020311, BGIOSGA020343, BGIOSGA020361, BGIOSGA020382, BGIOSGA020391, BGIOSGA020399, BGIOSGA020405, BGIOSGA020510, BGIOSGA020537, BGIOSGA020573, BGIOSGA020668, BGIOSGA020713, BGIOSGA020716, BGIOSGA020718, BGIOSGA020790, BGIOSGA020980, BGIOSGA021007, BGIOSGA021030, BGIOSGA021031, BGIOSGA021187, BGIOSGA021188, BGIOSGA021206,
BGIOSGA021261, BGIOSGA021270, BGIOSGA021374, BGIOSGA021409, BGIOSGA021421, BGIOSGA021431, BGIOSGA021445, BGIOSGA021448, BGIOSGA021459, BGIOSGA021493, BGIOSGA021506, BGIOSGA021515, BGIOSGA021558, BGIOSGA021582, BGIOSGA021644, BGIOSGA021749, BGIOSGA021799, BGIOSGA021814, BGIOSGA021846, BGIOSGA021921, BGIOSGA021943, BGIOSGA021948, BGIOSGA021986, BGIOSGA022010, BGIOSGA022021,
BGIOSGA022038, BGIOSGA022097, BGIOSGA022119, BGIOSGA022134, BGIOSGA022135, BGIOSGA022146, BGIOSGA022228, BGIOSGA022230, BGIOSGA022283, BGIOSGA022289, BGIOSGA022336, BGIOSGA022442, BGIOSGA022466, BGIOSGA022513, BGIOSGA022529, BGIOSGA022581, BGIOSGA022600, BGIOSGA022659, BGIOSGA022720, BGIOSGA022749, BGIOSGA022766, BGIOSGA022801, BGIOSGA022821, BGIOSGA022857, BGIOSGA022870,
BGIOSGA022878, BGIOSGA022896, BGIOSGA022898, BGIOSGA022932, BGIOSGA022942, BGIOSGA022969, BGIOSGA023004, BGIOSGA023009, BGIOSGA023075, BGIOSGA023144, BGIOSGA023162, BGIOSGA023268, BGIOSGA023331, BGIOSGA023336, BGIOSGA023337, BGIOSGA023346, BGIOSGA023378, BGIOSGA023427, BGIOSGA023464, BGIOSGA023539, BGIOSGA023541, BGIOSGA023558, BGIOSGA023666, BGIOSGA023670, BGIOSGA023683,
BGIOSGA023693, BGIOSGA023728, BGIOSGA023740, BGIOSGA023745, BGIOSGA023748, BGIOSGA023821, BGIOSGA023842, BGIOSGA023913, BGIOSGA023991, BGIOSGA024009, BGIOSGA024131, BGIOSGA024169, BGIOSGA024312, BGIOSGA024354, BGIOSGA024427, BGIOSGA024524, BGIOSGA024534, BGIOSGA024569, BGIOSGA024589, BGIOSGA024651, BGIOSGA024705, BGIOSGA024708, BGIOSGA024727, BGIOSGA024728, BGIOSGA024747,
BGIOSGA024800, BGIOSGA024851, BGIOSGA024859, BGIOSGA024878, BGIOSGA024928, BGIOSGA024930, BGIOSGA024985, BGIOSGA025035, BGIOSGA025113, BGIOSGA025114, BGIOSGA025156, BGIOSGA025180, BGIOSGA025182, BGIOSGA025236, BGIOSGA025305, BGIOSGA025310, BGIOSGA025313, BGIOSGA025413, BGIOSGA025430, BGIOSGA025503, BGIOSGA025515, BGIOSGA025547, BGIOSGA025557, BGIOSGA025564, BGIOSGA025585,
BGIOSGA025620, BGIOSGA025710, BGIOSGA025825, BGIOSGA025844, BGIOSGA025911, BGIOSGA025954, BGIOSGA026005, BGIOSGA026274, BGIOSGA026396, BGIOSGA026488, BGIOSGA026493, BGIOSGA026529, BGIOSGA026650, BGIOSGA026665, BGIOSGA026701, BGIOSGA026721, BGIOSGA026778, BGIOSGA026803, BGIOSGA026852, BGIOSGA026944, BGIOSGA026987, BGIOSGA027034, BGIOSGA027062, BGIOSGA027093, BGIOSGA027109,
BGIOSGA027298, BGIOSGA027344, BGIOSGA027345, BGIOSGA027381, BGIOSGA027414, BGIOSGA027419, BGIOSGA027518, BGIOSGA027585, BGIOSGA027724, BGIOSGA027870, BGIOSGA027893, BGIOSGA027908, BGIOSGA027964, BGIOSGA028002, BGIOSGA028027, BGIOSGA028107, BGIOSGA028133, BGIOSGA028141, BGIOSGA028167, BGIOSGA028169, BGIOSGA028187, BGIOSGA028195, BGIOSGA028209, BGIOSGA028284, BGIOSGA028296,
BGIOSGA028315, BGIOSGA028422, BGIOSGA028426, BGIOSGA028452, BGIOSGA028538, BGIOSGA028573, BGIOSGA028635, BGIOSGA028691, BGIOSGA028706, BGIOSGA028721, BGIOSGA028769, BGIOSGA028773, BGIOSGA028799, BGIOSGA028807, BGIOSGA028820, BGIOSGA028840, BGIOSGA028939, BGIOSGA028974, BGIOSGA029038, BGIOSGA029084, BGIOSGA029108, BGIOSGA029161, BGIOSGA029274, BGIOSGA029276, BGIOSGA029302,
BGIOSGA029408, BGIOSGA029557, BGIOSGA029583, BGIOSGA029586, BGIOSGA029611, BGIOSGA029728, BGIOSGA029739, BGIOSGA029785, BGIOSGA029790, BGIOSGA029812, BGIOSGA029815, BGIOSGA029880, BGIOSGA029889, BGIOSGA029894, BGIOSGA029956, BGIOSGA029982, BGIOSGA029997, BGIOSGA030004, BGIOSGA030013, BGIOSGA030019, BGIOSGA030026, BGIOSGA030029, BGIOSGA030052, BGIOSGA030058, BGIOSGA030069,
BGIOSGA030110, BGIOSGA030139, BGIOSGA030167, BGIOSGA030179, BGIOSGA030196, BGIOSGA030327, BGIOSGA030339, BGIOSGA030356, BGIOSGA030448, BGIOSGA030471, BGIOSGA030474, BGIOSGA030505, BGIOSGA030541, BGIOSGA030868, BGIOSGA030902, BGIOSGA030911, BGIOSGA030973, BGIOSGA031029, BGIOSGA031052, BGIOSGA031072, BGIOSGA031077, BGIOSGA031083, BGIOSGA031190, BGIOSGA031212, BGIOSGA031460,
BGIOSGA031504, BGIOSGA031513, BGIOSGA031609, BGIOSGA031652, BGIOSGA031701, BGIOSGA031784, BGIOSGA031829, BGIOSGA031849, BGIOSGA031896, BGIOSGA031931, BGIOSGA032001, BGIOSGA032075, BGIOSGA032097, BGIOSGA032144, BGIOSGA032204, BGIOSGA032282, BGIOSGA032358, BGIOSGA032361, BGIOSGA032382, BGIOSGA032388, BGIOSGA032422, BGIOSGA032432, BGIOSGA032434, BGIOSGA032469, BGIOSGA032554,
BGIOSGA032604, BGIOSGA032662, BGIOSGA032700, BGIOSGA032750, BGIOSGA032843, BGIOSGA032890, BGIOSGA032955, BGIOSGA033078, BGIOSGA033123, BGIOSGA033125, BGIOSGA033262, BGIOSGA033269, BGIOSGA033414, BGIOSGA033466, BGIOSGA033493, BGIOSGA033519, BGIOSGA033568, BGIOSGA033609, BGIOSGA033754, BGIOSGA033759, BGIOSGA033782, BGIOSGA033910, BGIOSGA033926, BGIOSGA033957, BGIOSGA033958,
BGIOSGA033972, BGIOSGA034004, BGIOSGA034034, BGIOSGA034072, BGIOSGA034184, BGIOSGA034199, BGIOSGA034225, BGIOSGA034250, BGIOSGA034502, BGIOSGA034624, BGIOSGA034709, BGIOSGA034823, BGIOSGA034854, BGIOSGA034891, BGIOSGA034914, BGIOSGA034918, BGIOSGA034954, BGIOSGA034983, BGIOSGA034995, BGIOSGA035028, BGIOSGA035042, BGIOSGA035074, BGIOSGA035182, BGIOSGA035214, BGIOSGA035255,
BGIOSGA035364, BGIOSGA035398, BGIOSGA035440, BGIOSGA035450, BGIOSGA035457, BGIOSGA035515, BGIOSGA035538, BGIOSGA035549, BGIOSGA035614, BGIOSGA035718, BGIOSGA035759, BGIOSGA035776, BGIOSGA035787, BGIOSGA035797, BGIOSGA035806, BGIOSGA035815, BGIOSGA035821, BGIOSGA035854, BGIOSGA035860, BGIOSGA036062, BGIOSGA036156, BGIOSGA036162, BGIOSGA036248, BGIOSGA036257, BGIOSGA036286,
BGIOSGA036289, BGIOSGA036291, BGIOSGA036321, BGIOSGA036408, BGIOSGA036426, BGIOSGA036448, BGIOSGA036502, BGIOSGA036641, BGIOSGA036691, BGIOSGA036756, BGIOSGA036802, BGIOSGA036812, BGIOSGA036886, BGIOSGA036888, BGIOSGA036889, BGIOSGA036921, BGIOSGA036940, BGIOSGA037044, BGIOSGA037109, BGIOSGA037141, BGIOSGA037165, BGIOSGA037192, BGIOSGA037265, BGIOSGA037333, BGIOSGA037345,
BGIOSGA037349, BGIOSGA037351, BGIOSGA037363, BGIOSGA037369, BGIOSGA037380, BGIOSGA037385, BGIOSGA037396, BGIOSGA037404, BGIOSGA037414, BGIOSGA037421, BGIOSGA037452, BGIOSGA037459, BGIOSGA037504, BGIOSGA037520, BGIOSGA037522, BGIOSGA037545, BGIOSGA037552, BGIOSGA037586, BGIOSGA037723, BGIOSGA037771, BGIOSGA037776, BGIOSGA037882, BGIOSGA037924, BGIOSGA037971, BGIOSGA037980,
BGIOSGA038018, BGIOSGA038026, BGIOSGA038060, BGIOSGA038187, BGIOSGA038215, BGIOSGA038219, BGIOSGA038266, BGIOSGA038356, BGIOSGA038520, BGIOSGA038716, BGIOSGA038841, BGIOSGA039260, BGIOSGA039627, BGIOSGA039639, BGIOSGA039685, BGIOSGA039901, BGIOSGA040396, BGIOSGA040417, BGIOSGA040449, BGIOSGA040455, BGIOSGA040587, BGIOSGA040618, BGIOSGA040677, BGIOSGA040678, BGIOSGA040691
